Malonyl-CoA biosynthesis in Neomonachus schauinslandi

Class: Lipid metabolism. Proteins placed by automatic annotation (unreviewed entries).

Sub-pathway: malonyl-CoA from acetyl-CoA
Step 1 of 1: acetyl-CoA carboxylase (EC 6.4.1.2). Genes: ACACB (A0A2Y9ID03), ACACA (A0A8M1MWZ8)
  hydrogencarbonate + acetyl-CoA + ATP = malonyl-CoA + ADP + phosphate + H(+) [RHEA:11308]
